A KEGG organism pathway
Organism: Methanocaldococcus lauensis SG1 (Prokaryotes > Archaea > Methanobacteriota > Methanocaldococcus)
Projected from a reference pathway through KEGG orthologs, so not all of it need apply to this organism.

[Reaction sequence 1]
1) Acetyl-CoA => Pyruvate. 2 Reduced ferredoxin + Acetyl-CoA + CO2 + 2 H+ <=> 2 Oxidized ferredoxin + Pyruvate + CoA (R01196, EC 1.2.7.1, 1.2.7.11). Catalysed by pyruvate ferredoxin oxidoreductase alpha subunit: porA (MLASG1_1042); pyruvate ferredoxin oxidoreductase beta subunit: porB (MLASG1_1041); pyruvate ferredoxin oxidoreductase delta subunit: porD (MLASG1_1043); pyruvate ferredoxin oxidoreductase gamma subunit: porC (MLASG1_1044); 2-oxoglutarate/2-oxoacid ferredoxin oxidoreductase subunit alpha: korA (MLASG1_1178); 2-oxoglutarate/2-oxoacid ferredoxin oxidoreductase subunit beta: korB (MLASG1_0152).
2) Pyruvate => Oxaloacetate. ATP + Pyruvate + HCO3- <=> ADP + Orthophosphate + Oxaloacetate (R00344, EC 6.4.1.1). Catalysed by pyruvate carboxylase subunit A: accC (MLASG1_0602); pyruvate carboxylase subunit B: pycB (MLASG1_0603).
3) Oxaloacetate => (S)-Malate. (S)-Malate + NAD+ <=> Oxaloacetate + NADH + H+ (R00342, EC 1.1.1.37). Catalysed by malate dehydrogenase: mdh (MLASG1_1595).
4) (S)-Malate <=> Fumarate. (S)-Malate <=> Fumarate + H2O (R01082, EC 4.2.1.2). Catalysed by fumarate hydratase subunit alpha: MLASG1_0643; fumarate hydratase subunit beta: MLASG1_1389.
5) Fumarate <=> Succinate. Fumarate + Coenzyme M + Coenzyme B <=> Succinate + Coenzyme M 7-mercaptoheptanoylthreonine-phosphate heterodisulfide (R10660, EC 1.3.4.1). Catalysed by fumarate reductase (CoM/CoB) subunit A: MLASG1_0610; fumarate reductase (CoM/CoB) subunit B: MLASG1_0788.
6) Succinate => Succinyl-CoA. ATP + Succinate + CoA <=> ADP + Orthophosphate + Succinyl-CoA (R00405, EC 6.2.1.5). Catalysed by succinyl-CoA synthetase alpha subunit: sucD (MLASG1_0488); succinyl-CoA synthetase beta subunit: sucC (MLASG1_0061).
7) Succinyl-CoA => 2-Oxoglutarate. 2 Reduced ferredoxin + Succinyl-CoA + CO2 + 2 H+ <=> 2 Oxidized ferredoxin + 2-Oxoglutarate + CoA (R01197, EC 1.2.7.11, 1.2.7.3). Catalysed by 2-oxoglutarate/2-oxoacid ferredoxin oxidoreductase subunit alpha: korA; 2-oxoglutarate/2-oxoacid ferredoxin oxidoreductase subunit beta: korB; 2-oxoglutarate ferredoxin oxidoreductase subunit delta: MLASG1_1326; 2-oxoglutarate ferredoxin oxidoreductase subunit gamma: korC (MLASG1_0153).

[Further reactions]
  Acetoacetyl-CoA => Acetyl-CoA. 2 Acetyl-CoA <=> CoA + Acetoacetyl-CoA (R00238, EC 2.3.1.9). Catalysed by acetyl-CoA C-acetyltransferase: MLASG1_1053.
  Pyruvate => Phosphoenolpyruvate. ATP + Pyruvate + H2O <=> AMP + Phosphoenolpyruvate + Orthophosphate (R00199, EC 2.7.9.2). Catalysed by pyruvate, water dikinase: ppsA (MLASG1_1212).
  CO2 => CO. CO + H2O + 2 Oxidized ferredoxin <=> CO2 + 2 Reduced ferredoxin + 2 H+ (R07157, EC 1.2.7.4). Catalysed by anaerobic carbon-monoxide dehydrogenase iron sulfur subunit: MLASG1_1039, MLASG1_1040; anaerobic carbon-monoxide dehydrogenase catalytic subunit: cooS (MLASG1_1434).
  CO + 5-Methyltetrahydrofolate => Acetyl-CoA + Tetrahydrofolate. Tetrahydrofolate + Acetyl-CoA <=> 5-Methyltetrahydrofolate + CoA + CO (R10243, EC 2.1.1.258, 2.3.1.169). Catalysed by acetyl-CoA decarbonylase/synthase, CODH/ACS complex subunit delta: cdhD (MLASG1_1027); acetyl-CoA decarbonylase/synthase, CODH/ACS complex subunit gamma: cdhE (MLASG1_1026).

The pathway described above: Carbon fixation pathways in prokaryotes - Methanocaldococcus lauensis SG1
KEGG pathway mesa00720
Class: Metabolism > Energy metabolism

[Modules complete in this genome]
  Incomplete reductive citrate cycle, acetyl-CoA => oxoglutarate (M00620)
